Nitrogen metabolism - Zygosaccharomyces rouxii
KEGG pathway zro00910
Organism: Zygosaccharomyces rouxii (Eukaryotes > Fungi > Ascomycetes > Saccharomycetes)
Genes are placed on KEGG's reference pathway by orthology. The organism may not use every step.
Class: Metabolism > Energy metabolism

[Reactions]
* Ammonia => L-Glutamine. ATP + L-Glutamate + Ammonia <=> ADP + Orthophosphate + L-Glutamine (R00253, EC 6.3.1.2). Catalysed by glutamine synthetase: ZYRO0G17204g.
* L-Glutamate <=> Ammonia. L-Glutamate + NAD+ + H2O <=> 2-Oxoglutarate + Ammonia + NADH + H+ (R00243, EC 1.4.1.2). Catalysed by glutamate dehydrogenase: ZYRO0C09834g.
* L-Glutamate <=> Ammonia. L-Glutamate + NADP+ + H2O <=> 2-Oxoglutarate + Ammonia + NADPH + H+ (R00248, EC 1.4.1.4). Catalysed by glutamate dehydrogenase (NADP+): ZYRO0C00396g.
* L-Glutamine => L-Glutamate. 2 L-Glutamate + NAD+ <=> L-Glutamine + 2-Oxoglutarate + NADH + H+ (R00093, EC 1.4.1.14). Catalysed by glutamate synthase (NADH): ZYRO0B02596g.
* CO2 => HCO3-. HCO3- + H+ <=> CO2 + H2O (R10092, EC 4.2.1.1). Catalysed by carbonic anhydrase: ZYRO0D02750g.
* 2-Nitropropane => Nitrite. Ethylnitronate + Oxygen + Reduced FMN <=> Acetaldehyde + Nitrite + FMN + H2O (R00025, EC 1.13.12.16). Catalysed by nitronate monooxygenase: ZYRO0G15466g.
